Citrate cycle (TCA cycle) - Rhodococcus qingshengii
KEGG pathway rqi00020
Organism: Rhodococcus qingshengii (Prokaryotes > Bacteria > Actinomycetota > Rhodococcus)
Projected from a reference pathway through KEGG orthologs, so not all of it need apply to this organism.
Class: Metabolism > Carbohydrate metabolism

The citrate cycle (TCA cycle, Krebs cycle) is an important aerobic pathway for the final steps of the oxidation of carbohydrates and fatty acids. The cycle starts with acetyl-CoA, the activated form of acetate, derived from glycolysis and pyruvate oxidation for carbohydrates and from beta oxidation of fatty acids. The two-carbon acetyl group in acetyl-CoA is transferred to the four-carbon compound of oxaloacetate to form the six-carbon compound of citrate. In a series of reactions two carbons in citrate are oxidized to CO2 and the reaction pathway supplies NADH for use in the oxidative phosphorylation and other metabolic processes. The pathway also supplies important precursor metabolites including 2-oxoglutarate. At the end of the cycle the remaining four-carbon part is transformed back to oxaloacetate. According to the genome sequence data, many organisms seem to lack genes for the full cycle, but contain genes for specific segments.

## Citrate cycle (TCA cycle, Krebs cycle) (module M00009, complete in this genome)
1) Acetyl-CoA + Oxaloacetate <=> Citrate. Citrate + CoA <=> Acetyl-CoA + H2O + Oxaloacetate (R00351, EC 2.3.3.1). Catalysed by citrate synthase: C1M55_25465, C1M55_23210, C1M55_23230.
2) Citrate <=> Isocitrate. Citrate <=> cis-Aconitate + H2O (R01325, EC 4.2.1.3). Catalysed by aconitate hydratase: acnA (C1M55_15295). Then: Isocitrate <=> cis-Aconitate + H2O (R01900, EC 4.2.1.3). Catalysed by aconitate hydratase: acnA. Alternatively: Citrate <=> Isocitrate (R01324, EC 4.2.1.3). Catalysed by aconitate hydratase: acnA.
3) Isocitrate => 2-Oxoglutarate. Isocitrate + NADP+ <=> Oxalosuccinate + NADPH + H+ (R01899, EC 1.1.1.42). Catalysed by isocitrate dehydrogenase: C1M55_10125. Then: Oxalosuccinate <=> 2-Oxoglutarate + CO2 (R00268, EC 1.1.1.42). Catalysed by isocitrate dehydrogenase: C1M55_10125. Alternatively: Isocitrate + NADP+ <=> 2-Oxoglutarate + CO2 + NADPH + H+ (R00267, EC 1.1.1.42). Catalysed by isocitrate dehydrogenase: C1M55_10125.
4) 2-Oxoglutarate + Enzyme N6-(lipoyl)lysine => [Dihydrolipoyllysine-residue succinyltransferase] S-succinyldihydrolipoyllysine. 2-Oxoglutarate + Thiamin diphosphate <=> 3-Carboxy-1-hydroxypropyl-ThPP + CO2 (R00621, EC 1.2.4.2). Catalysed by multifunctional 2-oxoglutarate metabolism enzyme: kgd (C1M55_20345). Then: 3-Carboxy-1-hydroxypropyl-ThPP + Enzyme N6-(lipoyl)lysine <=> [Dihydrolipoyllysine-residue succinyltransferase] S-succinyldihydrolipoyllysine + Thiamin diphosphate (R03316, EC 1.2.4.2). Catalysed by multifunctional 2-oxoglutarate metabolism enzyme: kgd. Alternatively: 2-Oxoglutarate + Enzyme N6-(lipoyl)lysine <=> [Dihydrolipoyllysine-residue succinyltransferase] S-succinyldihydrolipoyllysine + CO2 (R01700, EC 1.2.4.2). Catalysed by multifunctional 2-oxoglutarate metabolism enzyme: kgd.
5) [Dihydrolipoyllysine-residue succinyltransferase] S-succinyldihydrolipoyllysine <=> Succinyl-CoA + Enzyme N6-(dihydrolipoyl)lysine. Succinyl-CoA + Enzyme N6-(dihydrolipoyl)lysine <=> CoA + [Dihydrolipoyllysine-residue succinyltransferase] S-succinyldihydrolipoyllysine (R02570, EC 2.3.1.61). Catalysed by 2-oxoglutarate dehydrogenase E2 component (dihydrolipoamide succinyltransferase): C1M55_25415; multifunctional 2-oxoglutarate metabolism enzyme: kgd.
6) Enzyme N6-(dihydrolipoyl)lysine <=> Enzyme N6-(lipoyl)lysine. Enzyme N6-(dihydrolipoyl)lysine + NAD+ <=> Enzyme N6-(lipoyl)lysine + NADH + H+ (R07618, EC 1.8.1.4). Catalysed by dihydrolipoyl dehydrogenase: lpdA (C1M55_25440), lpdA (C1M55_07790), lpdA (C1M55_23120), lpdA (C1M55_30485).
7) Succinyl-CoA <=> Succinate. ATP + Succinate + CoA <=> ADP + Orthophosphate + Succinyl-CoA (R00405, EC 6.2.1.5). Catalysed by succinyl-CoA synthetase alpha subunit: C1M55_22305; succinyl-CoA synthetase beta subunit: C1M55_22310. Alternatively: Succinyl-CoA + Acetate <=> Acetyl-CoA + Succinate (R10343, EC 2.8.3.18). Catalysed by succinyl-CoA:acetate CoA-transferase: C1M55_28550.
8) Succinate <=> Fumarate. Quinone + Succinate <=> Hydroquinone + Fumarate (R02164, EC 1.3.5.1). Catalysed by succinate dehydrogenase flavoprotein subunit: C1M55_10310, sdhA (C1M55_27885); succinate dehydrogenase iron-sulfur subunit: C1M55_10305, C1M55_27890; succinate dehydrogenase cytochrome b subunit: sdhC (C1M55_10320), C1M55_27880; succinate dehydrogenase membrane anchor subunit: C1M55_10315.
9) Fumarate <=> (S)-Malate. (S)-Malate <=> Fumarate + H2O (R01082, EC 4.2.1.2). Catalysed by fumarate hydratase, class I: C1M55_20780; fumarate hydratase, class II: aspA (C1M55_20920).
10) (S)-Malate => Oxaloacetate. (S)-Malate + NAD+ <=> Oxaloacetate + NADH + H+ (R00342, EC 1.1.1.37). Catalysed by malate dehydrogenase: C1M55_14635. Alternatively: (S)-Malate + Quinone <=> Oxaloacetate + Hydroquinone (R00361, EC 1.1.5.4). Catalysed by malate dehydrogenase (quinone): C1M55_13185, mqo (C1M55_26710).

## Pyruvate oxidation, pyruvate => acetyl-CoA (module M00307, complete in this genome)
1) Pyruvate + Thiamin diphosphate => 2-(alpha-Hydroxyethyl)thiamine diphosphate. Pyruvate + Thiamin diphosphate <=> 2-(alpha-Hydroxyethyl)thiamine diphosphate + CO2 (R00014, EC 1.2.4.1). Catalysed by pyruvate dehydrogenase E1 component: C1M55_00310, aceE (C1M55_18085).
2) 2-(alpha-Hydroxyethyl)thiamine diphosphate + Enzyme N6-(lipoyl)lysine <=> [Dihydrolipoyllysine-residue acetyltransferase] S-acetyldihydrolipoyllysine + Thiamin diphosphate (R03270, EC 1.2.4.1). Catalysed by pyruvate dehydrogenase E1 component: C1M55_00310, aceE.
3) [Dihydrolipoyllysine-residue acetyltransferase] S-acetyldihydrolipoyllysine <=> Acetyl-CoA + Enzyme N6-(dihydrolipoyl)lysine. Acetyl-CoA + Enzyme N6-(dihydrolipoyl)lysine <=> CoA + [Dihydrolipoyllysine-residue acetyltransferase] S-acetyldihydrolipoyllysine (R02569, EC 2.3.1.12). Catalysed by pyruvate dehydrogenase E2 component (dihydrolipoyllysine-residue acetyltransferase): C1M55_23125, sucB (C1M55_17810).
Alternative to steps 1-3: Pyruvate => Acetyl-CoA. Pyruvate + CoA + NAD+ <=> Acetyl-CoA + CO2 + NADH + H+ (R00209, EC 1.2.1.104). Catalysed by pyruvate dehydrogenase E1 component: C1M55_00310, aceE; dihydrolipoyl dehydrogenase: lpdA; pyruvate dehydrogenase E2 component (dihydrolipoyllysine-residue acetyltransferase): C1M55_23125, sucB.
4) Enzyme N6-(dihydrolipoyl)lysine <=> Enzyme N6-(lipoyl)lysine. Reaction R07618 (lpdA), as in step 6 of module M00009.

## Further reactions
Oxaloacetate => Phosphoenolpyruvate. GTP + Oxaloacetate <=> GDP + Phosphoenolpyruvate + CO2 (R00431, EC 4.1.1.32). Catalysed by phosphoenolpyruvate carboxykinase (GTP): C1M55_05380.
Oxaloacetate => Phosphoenolpyruvate. ITP + Oxaloacetate <=> IDP + Phosphoenolpyruvate + CO2 (R00726, EC 4.1.1.32). Catalysed by phosphoenolpyruvate carboxykinase (GTP): C1M55_05380.
Pyruvate => Oxaloacetate. ATP + Pyruvate + HCO3- <=> ADP + Orthophosphate + Oxaloacetate (R00344, EC 6.4.1.1). Catalysed by pyruvate carboxylase: C1M55_12655.

## Compounds on the reference map, across all species
Pyruvate; Acetyl-CoA; 2-Oxoglutarate; Oxaloacetate; Succinate; Thiamin diphosphate; Phosphoenolpyruvate; Succinyl-CoA; Fumarate; (S)-Malate; Citrate; Isocitrate; cis-Aconitate; 2-(alpha-Hydroxyethyl)thiamine diphosphate; Oxalosuccinate; 3-Carboxy-1-hydroxypropyl-ThPP; Enzyme N6-(lipoyl)lysine; Enzyme N6-(dihydrolipoyl)lysine; [Dihydrolipoyllysine-residue succinyltransferase] S-succinyldihydrolipoyllysine; [Dihydrolipoyllysine-residue acetyltransferase] S-acetyldihydrolipoyllysine

## Modules complete in this genome
Citrate cycle, first carbon oxidation, oxaloacetate => 2-oxoglutarate (M00010)
Citrate cycle, second carbon oxidation, 2-oxoglutarate => oxaloacetate (M00011)
Gluconeogenesis, oxaloacetate => fructose-6P (M00003)
Citrate cycle (TCA cycle, Krebs cycle) (M00009)
Pyruvate oxidation, pyruvate => acetyl-CoA (M00307)
Methylcitrate cycle (M00982)

## Related pathways
Glycolysis / Gluconeogenesis; Ascorbate and aldarate metabolism; Fatty acid biosynthesis; Fatty acid elongation; Fatty acid degradation; Oxidative phosphorylation; Arginine biosynthesis; Alanine, aspartate and glutamate metabolism; Valine, leucine and isoleucine degradation; Tyrosine metabolism; D-Amino acid metabolism; Glyoxylate and dicarboxylate metabolism
